Organism: Allomyces macrogynus ATCC 38327. Proteins placed by automatic annotation (unreviewed entries).

Sub-pathway: L-histidine from 5-phospho-alpha-D-ribose 1-diphosphate
Step 1 of 9: ATP phosphoribosyltransferase (EC 2.4.2.17). Genes: AMAG_06920 (A0A0L0SFF6)
  1-(5-phospho-beta-D-ribosyl)-ATP + diphosphate = 5-phospho-alpha-D-ribose 1-diphosphate + ATP [RHEA:18473]
Step 3 of 9: phosphoribosyl-AMP cyclohydrolase (EC 3.5.4.19); phosphoribosyl-ATP diphosphatase (EC 3.6.1.31); histidinol dehydrogenase (EC 1.1.1.23). Genes: AMAG_05691 (A0A0L0SD09), AMAG_12343 (A0A0L0SXP1)
  1-(5-phospho-beta-D-ribosyl)-5'-AMP + H2O = 1-(5-phospho-beta-D-ribosyl)-5-[(5-phospho-beta-D-ribosylamino)methylideneamino]imidazole-4-carboxamide [RHEA:20049]
  1-(5-phospho-beta-D-ribosyl)-ATP + H2O = 1-(5-phospho-beta-D-ribosyl)-5'-AMP + diphosphate + H(+) [RHEA:22828]
  L-histidinol + 2 NAD(+) + H2O = L-histidine + 2 NADH + 3 H(+) [RHEA:20641]
Step 4 of 9: 1-(5-phosphoribosyl)-5-[(5-phosphoribosylamino)methylideneamino]imidazole-4-carboxamide isomerase (EC 5.3.1.16). Genes: AMAG_02721 (A0A0L0S3K9), AMAG_06301 (A0A0L0SG63)
  1-(5-phospho-beta-D-ribosyl)-5-[(5-phospho-beta-D-ribosylamino)methylideneamino]imidazole-4-carboxamide = 5-[(5-phospho-1-deoxy-D-ribulos-1-ylimino)methylamino]-1-(5-phospho-beta-D-ribosyl)imidazole-4-carboxamide [RHEA:15469]
Step 5 of 9: imidazole glycerol-phosphate synthase (EC 4.3.2.10); glutaminase (EC 3.5.1.2). Genes: AMAG_02671 (A0A0L0S3A9), AMAG_06364 (A0A0L0SGR3)
  5-[(5-phospho-1-deoxy-D-ribulos-1-ylimino)methylamino]-1-(5-phospho-beta-D-ribosyl)imidazole-4-carboxamide + L-glutamine = D-erythro-1-(imidazol-4-yl)glycerol 3-phosphate + 5-amino-1-(5-phospho-beta-D-ribosyl)imidazole-4-carboxamide + L-glutamate + H(+) [RHEA:24793]
  L-glutamine + H2O = L-glutamate + NH4(+) [RHEA:15889]
Step 6 of 9: imidazoleglycerol-phosphate dehydratase (EC 4.2.1.19). Genes: AMAG_12437 (A0A0L0SZF1), AMAG_14413 (A0A0L0T639)
  D-erythro-1-(imidazol-4-yl)glycerol 3-phosphate = 3-(imidazol-4-yl)-2-oxopropyl phosphate + H2O [RHEA:11040]
Step 8 of 9: histidinol-phosphatase (EC 3.1.3.15). Genes: AMAG_03182 (A0A0L0S4Z5), AMAG_10459 (A0A0L0SUS9)
  L-histidinol phosphate + H2O = L-histidinol + phosphate [RHEA:14465]

Pathway: L-histidine biosynthesis (amino-acid biosynthesis) in Allomyces macrogynus ATCC 38327.
